Predicted complex CCP110-PHLDB3
Organism: Homo sapiens
Complex Portal accession: CPX-18407

Components:
1. CCP110 (Centriolar coiled-coil protein of 110 kDa, UniProt O43303)
2. PHLDB3 (Pleckstrin homology-like domain family B member 3, UniProt Q6NSJ2)

hu.MAP: huMAP3_07908.1
Evidence: machine learning method evidence used in automatic assertion (ECO:0008004)